Organism: Lonicera japonica
Source: MapMan bin assignment (PLAZA 5.0)

Phosphatase (2):
Lj1A1241G68 Lj2C260T11

Monophosphatase (1):
Lj1A1144T48

5-phosphatase activities (19):
Lj1A573G24, Lj1C49T9, Lj2A1167T96, Lj2A244G67, Lj2A245G33, Lj2A552G41, Lj2C100G19, Lj3C731T6, Lj3C860T6, Lj4A704G65, Lj5C164T8, Lj6A609T82, Lj6C282G1, Lj7A385T62, Lj7A404T40, Lj7A420T22, Lj8A289T62, Lj9A660G59, Lju470C3T7

Phosphoinositide 3-phosphatase (5):
Lju41A7T38, Lj9A321T77, Lj5A212G86, Lj7A76T76, Lj7A83T64

Phosphatase (2):
Lj2C27G6, Lj3A933G36

SAC phosphoinositide phosphatase activities (7):
Lj4A234G53, Lj3A34G36, Lj9A536G72, Lju470C15G3, Lj2C73G2, Lj2A497G57, Lj7C693G5

Phospholipase C (6):
Lj2A1082T57, Lj2A1082T56, Lj1A955T86, Lj2C74G12, Lj1C137G1, Lj1C955G7

MapMan bin: Multi-process regulation > phosphatidylinositol and inositol phosphate system > degradation
Identifier: 27.5.2
Parent bin: Multi-process regulation > phosphatidylinositol and inositol phosphate system
Child terms with annotated genes: Multi-process regulation > phosphatidylinositol and inositol phosphate system > degradation > myo-inositol-1-phosphate phosphatase (2); Multi-process regulation > phosphatidylinositol and inositol phosphate system > degradation > inositol-phosphate monophosphatase (IMPL) (1); Multi-process regulation > phosphatidylinositol and inositol phosphate system > degradation > 5-phosphatase activities (19); Multi-process regulation > phosphatidylinositol and inositol phosphate system > degradation > phosphoinositide 3-phosphatase (PTEN) (5); Multi-process regulation > phosphatidylinositol and inositol phosphate system > degradation > phosphatidylinositol 3-phosphate phosphatase (MTM) (2); Multi-process regulation > phosphatidylinositol and inositol phosphate system > degradation > SAC phosphoinositide phosphatase activities (7); Multi-process regulation > phosphatidylinositol and inositol phosphate system > degradation > phosphatidylinositol phospholipase C (PI-PLC) (6)
